Klebsiella pneumoniae subsp. pneumoniae KC-Pl-HB1
=================================================

Carbohydrate-active enzymes of this genome, by CAZy family (locus or protein name [GenBank protein]).
Taxonomy ID: 72407
Lineage: cellular organisms; Bacteria; Pseudomonadati; Pseudomonadota; Gammaproteobacteria; Enterobacterales; Enterobacteriaceae; Klebsiella; Klebsiella pneumoniae complex; Klebsiella pneumoniae
Glycoside Hydrolases (GH) in 62 proteins; GlycosylTransferases (GT) in 45 proteins; Polysaccharide Lyases (PL) in 1 proteins; Carbohydrate Esterases (CE) in 5 proteins; Carbohydrate-Binding Modules (CBM) in 13 proteins

GH1 (8): DTN91_13670 [AXF28633.1]; DTN91_24300 [AXF30557.1]; DTN91_12320 [AXF28400.1]; DTN91_15000 [AXF28875.1]; DTN91_10905 [AXF28136.1]; DTN91_11315 [AXF28208.1]; DTN91_18305 [AXF29467.1]; DTN91_12230 [AXF28383.1]
GH2 (2): DTN91_10050 [AXF27982.1]; DTN91_20070 [AXF29787.1]
GH3 (2): DTN91_22665 [AXF30266.1]; DTN91_15035 [AXF28881.1]
GH4 (7): DTN91_19700 [AXF29722.1]; DTN91_04030 [AXF30976.1]; DTN91_21945 [AXF30131.1]; DTN91_21585 [AXF30066.1]; DTN91_06985 [AXF27409.1]; DTN91_04765 [AXF27019.1]; DTN91_07365 [AXF27482.1]
GH5+CBM35 (1): DTN91_12225 [AXF28382.1]
GH8 (2): DTN91_08120 [AXF27620.1]; DTN91_08080 [AXF27613.1]
GH13 (4): DTN91_15900 [AXF29029.1]; DTN91_18940 [AXF29587.1]; DTN91_04020 (TreC) [AXF26883.1]; DTN91_07790 [AXF27561.1]
GH18 (1): DTN91_22115 [AXF30163.1]
GH23 (5): DTN91_13130 [AXF28537.1]; DTN91_10630 [AXF28083.1]; DTN91_02905 [AXF30966.1]; DTN91_16525 [AXF29143.1]; DTN91_05085 [AXF27079.1]
GH23+CBM50+CBM50 (1): DTN91_01655 [AXF26461.1]
GH24 (3): DTN91_23980 [AXF30500.1]; DTN91_20645 [AXF29894.1]; DTN91_00065 [AXF26171.1]
GH31 (2): DTN91_24270 [AXF30552.1]; DTN91_07355 [AXF27480.1]
GH32 (2): DTN91_26145 [AXF30883.1]; DTN91_11255 [AXF31030.1]
GH36 (1): DTN91_06385 [AXF27301.1]
GH37 (2): DTN91_16535 [AXF29145.1]; DTN91_08190 [AXF27633.1]
GH42 (2): DTN91_00555 [AXF26256.1]; DTN91_04215 [AXF26920.1]
GH43 (1): DTN91_02235 [AXF26563.1]
GH43+CBM91 (1): DTN91_03600 [AXF26808.1]
GH53 (1): DTN91_00560 [AXF26257.1]
GH63 (1): DTN91_10025 [AXF27977.1]
GH77 (1): DTN91_08620 [AXF27716.1]
GH102 (1): DTN91_11680 [AXF28278.1]
GH103 (1): DTN91_12405 [AXF28417.1]
GH105 (1): DTN91_16065 [AXF29059.1]
GH186 (2): DTN91_22885 [AXF30306.1]; DTN91_18395 [AXF29485.1]
GHnc (2): DTN91_07800 [AXF27562.1]; DTN91_22710 [AXF30275.1]
GT1 (1): DTN91_26605 [AXF31205.1]
GT2 (11): DTN91_15440 [AXF28952.1]; DTN91_15430 [AXF28950.1]; DTN91_22880 [AXF30305.1]; DTN91_15450 [AXF28954.1]; DTN91_07590 [AXF27523.1]; DTN91_08110 [AXF27619.1]; DTN91_07580 [AXF27521.1]; DTN91_08315 [AXF27656.1]; DTN91_07655 [AXF27536.1]; DTN91_07615 [AXF27528.1]; DTN91_04715 (PgaC) [AXF27010.1]
GT4 (6): DTN91_15345 [AXF28935.1]; DTN91_15435 [AXF28951.1]; DTN91_15340 [AXF28934.1]; DTN91_07595 [AXF27524.1]; DTN91_07600 [AXF27525.1]; DTN91_07625 [AXF27530.1]
GT4+GT2 (1): DTN91_03675 [AXF26822.1]
GT5 (1): DTN91_08575 [AXF27707.1]
GT9 (4): DTN91_22215 [AXF30183.1]; DTN91_07605 (RfaQ) [AXF27526.1]; DTN91_07630 [AXF27531.1]; DTN91_07635 [AXF27532.1]
GT19 (1): DTN91_01810 [AXF26483.1]
GT20 (1): DTN91_16050 [AXF29056.1]
GT26 (1): DTN91_05895 [AXF27214.1]
GT28 (1): DTN91_02335 [AXF26583.1]
GT30 (1): DTN91_07585 [AXF27522.1]
GT35 (2): DTN91_08615 [AXF27715.1]; DTN91_08580 [AXF27708.1]
GT51 (4): DTN91_13305 [AXF28570.1]; DTN91_08715 [AXF27733.1]; DTN91_09490 [AXF27875.1]; DTN91_01970 [AXF26514.1]
GT56 (1): DTN91_05905 [AXF27216.1]
GT83 (1): DTN91_08330 [AXF27659.1]
GT111+GT8 (1): DTN91_15420 [AXF28948.1]
GT119 (2): DTN91_02340 [AXF26584.1]; DTN91_25275 [AXF30720.1]
GT120 (1): DTN91_05900 [AXF27215.1]
GT121 (1): DTN91_07620 [AXF27529.1]
GTnc (1): DTN91_15350 [AXF28936.1]
PL22 (1): DTN91_11230 [AXF28192.1]
CE4 (1): DTN91_19210 (PuuE) [AXF29638.1]
CE4+GH153 (1): DTN91_04710 [AXF30981.1]
CE8 (1): DTN91_24625 [AXF30619.1]
CE9 (1): DTN91_25105 [AXF30696.1]
CE11 (1): DTN91_02305 [AXF26577.1]
CBM34+GH13 (1): DTN91_01005 [AXF26342.1]
CBM41+CBM48+GH13 (1): DTN91_01990 (PulA) [AXF26517.1]
CBM48+GH13 (2): DTN91_08560 [AXF27704.1]; DTN91_08565 [AXF27705.1]
CBM50 (5): DTN91_19530 [AXF29696.1]; DTN91_10980 [AXF28151.1]; DTN91_16155 [AXF29077.1]; DTN91_16725 [AXF29182.1]; DTN91_12000 [AXF28339.1]